Urea cycle in Rhynochetos jubatus

Class: Nitrogen metabolism. Proteins placed by automatic annotation (unreviewed entries).

Sub-pathway: (N(omega)-L-arginino)succinate from L-aspartate and L-citrulline
Step 1 of 1: argininosuccinate synthase (EC 6.3.4.5). Genes: Ass1 (RHYJUB_R04815, A0A7K6RSE1)
  L-citrulline + L-aspartate + ATP = 2-(N(omega)-L-arginino)succinate + AMP + diphosphate + H(+) [RHEA:10932]
